Flagellar assembly - Thermanaerosceptrum fracticalcis
KEGG pathway tfr02040
Organism: Thermanaerosceptrum fracticalcis (Prokaryotes > Bacteria > Clostridia > Thermanaerosceptrum)
Derived from the reference map by orthology, which does not show that the pathway is active here.
Class: Cellular Processes > Cell motility

[Genes]
* flgB (BR63_05285): flagellar basal-body rod protein FlgB [K02387]
* flgC (BR63_05280): flagellar basal-body rod protein FlgC [K02388]
* flgF (BR63_12370): flagellar basal-body rod protein FlgF [K02391]
* flgF (BR63_12365): flagellar basal-body rod protein FlgG [K02392]
* flgK (BR63_11685): flagellar hook-associated protein 1 [K02396]
* flgL (BR63_11680): flagellar hook-associated protein 3 FlgL [K02397]
* flgM (BR63_11695): negative regulator of flagellin synthesis FlgM [K02398]
* flhA (BR63_05160): flagellar biosynthesis protein FlhA [K02400]
* flhB (BR63_05165): flagellar biosynthesis protein FlhB [K02401]
* fliD (BR63_11605): flagellar hook-associated protein 2 [K02407]
* fliE (BR63_05275): flagellar hook-basal body complex protein FliE [K02408]
* fliF (BR63_05270): flagellar M-ring protein FliF [K02409]
* fliG (BR63_05265): flagellar motor switch protein FliG [K02410]
* fliI (BR63_05255): flagellar protein export ATPase FliI [K02412; EC 7.4.2.8]
* fliJ (BR63_05250): flagellar protein FliJ [K02413]
* fliM (BR63_05200): flagellar motor switch protein FliM [K02416]
* fliY (BR63_05195): flagellar motor switch protein FliN [K02417]
* fliP (BR63_05180): flagellar biosynthesis protein FliP [K02419]
* fliQ (BR63_05175): flagellar biosynthesis protein FliQ [K02420]
* fliR (BR63_05170): flagellar biosynthesis protein FliR [K02421]
* fliS (BR63_11600): flagellar secretion chaperone FliS [K02422]
* rpoD (BR63_07155): RNA polymerase primary sigma factor [K03086]
* rpoN (BR63_11420): RNA polymerase sigma-54 factor [K03092]
